Protein homeostasis > ubiquitin-proteasome system > ubiquitin-fold protein deconjugation > ubiquitin deconjugation > OTU deubiquitinase activities > deubiquitinase (OTU2)
Marchantia polymorpha, MapMan bin assignment (PLAZA 5.0)

Identifier: 19.2.3.1.2.2
Parent bin: Protein homeostasis > ubiquitin-proteasome system > ubiquitin-fold protein deconjugation > ubiquitin deconjugation > OTU deubiquitinase activities

Genes assigned to this bin (1):
- Mapoly0105s0022
